# Cox4i1
Organism: Mus musculus (translated from human by orthology)
Evidence: text mining, prediction, high-throughput screens or automatic expansion of pathway diagrams; not curated as such by hand
Identifier: P19783
Protein name: Cytochrome c oxidase subunit 4 isoform 1, mitochondrial

Text-mined or predicted regulation:
Nfe2l2 (Nuclear factor erythroid 2-related factor 2) induces transcription of Cox4i1 [ExTRI; PMID 16516409]
Transcription factors without a cited paper, each regulates transcription of Cox4i1: Atf3 [ENCODE-proximal]; Cebpa, Ctcf, E2f4, Egr1, Fos, Foxa1, Gata3, Hnf4a, Tfap2c [PAZAR, DoRothEA confidence D]